# Homologous recombination - Culex pipiens pallens (northern house mosquito)
KEGG pathway cpii03440
Organism: Culex pipiens pallens (northern house mosquito) (Eukaryotes > Animals > Insects > Diptera)
Genes are placed on KEGG's reference pathway by orthology. The organism may not use every step.
Class: Genetic Information Processing > Replication and repair

[Interactions and regulation (reference wiring, genes placed by orthology)]
* rad50 binds mre11.
* rad50 is linked to 120426324 [NBN] (relation type not given).
* 120417634 [BRCA2] binds Sem1.

[Genes]
* mtSSB (120421806): single-stranded DNA-binding protein, mitochondrial [K03111]
* rad50 (120417192): DNA repair protein RAD50 [K10866; EC 3.6.-.-]
* mre11 (120416526): double-strand break repair protein MRE11 [K10865]
* 120426324: nibrin [K10867]
* tefu (120424566): serine/threonine-protein kinase ATM [K04728; EC 2.7.11.1]
* mus101 (120414316): DNA topoisomerase 2-binding protein 1 [K10728]
* 120417634: uncharacterized protein LOC120417634 [K08775]
* Sem1 (120422184): 26S proteasome complex subunit SEM1 [K10881]
* RpA-70 (120426688): replication protein A 70 kDa DNA-binding subunit [K07466]
* 120426469: replication protein A 32 kDa subunit-like [K10739]
* 120427669: replication protein A 32 kDa subunit-like [K10739]
* 120422802: uncharacterized protein LOC120422802 [K10740]
* spn-A (120420792): DNA repair protein RAD51 homolog A [K04482]
* 120413934: DNA repair protein RAD51 homolog 3-like [K10870]
* 120431187: DNA repair protein RAD51 homolog 4-like [K10871]
* 120422289: DNA repair protein XRCC2-like [K10879]
* 120430917: DNA repair and recombination protein RAD54-like [K10875; EC 5.6.2.-]
* 120431074: DNA repair and recombination protein RAD54-like isoform X1 [K10875; EC 5.6.2.-]
* 120418545: DNA repair and recombination protein RAD54B-like [K10877; EC 5.6.2.-]
* PolD1 (120422164): DNA polymerase delta catalytic subunit [K02327; EC 2.7.7.7]
* PolD2 (120428425): DNA polymerase delta subunit 2 [K02328]
* PolD3 (120419200): DNA polymerase delta subunit 3 [K03504]
* Blm (120425930): recQ-like DNA helicase Blm [K10901; EC 5.6.2.4]
* Top3alpha (120425846): DNA topoisomerase 3-alpha [K03165; EC 5.6.2.1]
* mus81 (120418952): crossover junction endonuclease MUS81 [K08991; EC 3.1.22.-]
* mms4 (120428994): crossover junction endonuclease EME1 isoform X1 [K10882; EC 3.1.22.-]
